Organism: Desulfovibrio porci. Proteins placed by automatic annotation (unreviewed entries).

Member: 6-carboxytetrahydropterin synthase (EC 4.1.2.50). Genes: queD (FYJ44_05060, A0A6L5XJZ6)
  7,8-dihydroneopterin 3'-triphosphate + H2O = 6-carboxy-5,6,7,8-tetrahydropterin + triphosphate + acetaldehyde + 2 H(+) [RHEA:27966]
Member: 7-cyano-7-deazaguanine synthase (EC 6.3.4.20). Genes: queC (FYJ44_00705, A0A6L5XHL6)
  7-carboxy-7-carbaguanine + NH4(+) + 2 ATP = 7-cyano-7-carbaguanine + 2 AMP + 2 diphosphate + 2 H(+) [RHEA:27982]

Pathway: 7-cyano-7-deazaguanine biosynthesis (purine metabolism) in Desulfovibrio porci.
